A KEGG organism pathway
Organism: Campylobacter iguaniorum (Prokaryotes > Bacteria > Campylobacterota > Campylobacter)
Derived from the reference map by orthology, which does not show that the pathway is active here.

## Reaction sequence 1 (genes listed for only part of it)
(1) Tetrahydrofolate <=> 5,10-Methylenetetrahydrofolate. 5,10-Methylenetetrahydrofolate + Glycine + H2O <=> Tetrahydrofolate + L-Serine (R00945, EC 2.1.2.1). Catalysed by glycine hydroxymethyltransferase: glyA (CIG1485E_1186).
(2) 5,10-Methylenetetrahydrofolate <=> 5,10-Methenyltetrahydrofolate. 5,10-Methylenetetrahydrofolate + NADP+ <=> 5,10-Methenyltetrahydrofolate + NADPH (R01220, EC 1.5.1.5). Catalysed by methylenetetrahydrofolate dehydrogenase (NADP+) / methenyltetrahydrofolate cyclohydrolase: folD (CIG1485E_1215).
(3) 5,10-Methenyltetrahydrofolate <=> 10-Formyltetrahydrofolate. 5,10-Methenyltetrahydrofolate + H2O <=> 10-Formyltetrahydrofolate + H+ (R01655, EC 3.5.4.9). Catalysed by methylenetetrahydrofolate dehydrogenase (NADP+) / methenyltetrahydrofolate cyclohydrolase: folD.
(4) 10-Formyltetrahydrofolate <=> Tetrahydrofolate. Reaction R00943. No gene is listed for this step.

## Further reactions
  5,10-Methylenetetrahydrofolate <=> Tetrahydrofolate. 5,10-Methylenetetrahydrofolate + dUMP + NADPH + H+ <=> Tetrahydrofolate + dTMP + NADP+ (R06613, EC 2.1.1.148). Catalysed by thymidylate synthase (FAD): thyX (CIG1485E_1696).
  Folinic acid => 5,10-Methenyltetrahydrofolate. ATP + Folinic acid + H+ <=> ADP + Orthophosphate + 5,10-Methenyltetrahydrofolate (R02301, EC 6.3.3.2). Catalysed by 5-formyltetrahydrofolate cyclo-ligase: CIG1485E_0576.
  5,10-Methenyltetrahydrofolate => Tetrahydrofolate. 5'-Phosphoribosylglycinamide + 5,10-Methenyltetrahydrofolate + H2O <=> 5'-Phosphoribosyl-N-formylglycinamide + Tetrahydrofolate (R04326, EC 2.1.2.2). Catalysed by phosphoribosylglycinamide formyltransferase 1: purN (CIG1485E_1582), CIG1485E_0401.
  10-Formyltetrahydrofolate => Tetrahydrofolate. 10-Formyltetrahydrofolate + H2O <=> Formate + Tetrahydrofolate (R00944, EC 3.5.1.10). Catalysed by formyltetrahydrofolate deformylase: purU (CIG1485E_1053).
  10-Formyltetrahydrofolate => Tetrahydrofolate. L-Methionyl-tRNA + 10-Formyltetrahydrofolate <=> Tetrahydrofolate + N-Formylmethionyl-tRNA (R03940, EC 2.1.2.9). Catalysed by methionyl-tRNA formyltransferase: fmt (CIG1485E_1484), CIG1485E_0028, CIG1485E_0031.
  10-Formyltetrahydrofolate <=> Tetrahydrofolate. 10-Formyltetrahydrofolate + 5'-Phosphoribosylglycinamide <=> Tetrahydrofolate + 5'-Phosphoribosyl-N-formylglycinamide (R04325, EC 2.1.2.2). Catalysed by phosphoribosylglycinamide formyltransferase 1: purN, CIG1485E_0401.
  10-Formyltetrahydrofolate <=> Tetrahydrofolate. 10-Formyltetrahydrofolate + 1-(5'-Phosphoribosyl)-5-amino-4-imidazolecarboxamide <=> Tetrahydrofolate + 1-(5'-Phosphoribosyl)-5-formamido-4-imidazolecarboxamide (R04560, EC 2.1.2.3). Catalysed by phosphoribosylaminoimidazolecarboxamide formyltransferase / IMP cyclohydrolase: purH (CIG1485E_0609).

Name of this pathway: One carbon pool by folate - Campylobacter iguaniorum
KEGG pathway caj00670
Class: Metabolism > Metabolism of cofactors and vitamins
